Pathway: Bacterial chemotaxis - Gimesia algae
KEGG pathway gax02030
Organism: Gimesia algae (Prokaryotes > Bacteria > Planctomycetota > Gimesia)
Genes are placed on KEGG's reference pathway by orthology. The organism may not use every step.
Only part of this genome's gene assignments is listed here.
Class: Cellular Processes > Cell motility

Interactions and regulation (reference wiring, genes placed by orthology):
* Key: -> activation, -| inhibition, => induced expression, =| repressed expression, --- binding, -+- dissociation, ..> indirect effect, -/- lost interaction, ... state change.
* cheA -> cheB2/cheB (phosphorylation)
* the complex of fliN_1/fliN_2 + fliM + fliG ..> pomA
* D-Ribose -> alsB/rbsB_1

Genes:
* cheR2 (Pan161_09480): chemotaxis protein methyltransferase CheR [K00575; EC 2.1.1.80]
* fliG (Pan161_13560): flagellar motor switch protein FliG [K02410]
* fliM (Pan161_22230): flagellar motor switch protein FliM [K02416]
* fliN_1 (Pan161_01240): flagellar motor switch protein FliN [K02417]
* fliN_2 (Pan161_13440): flagellar motor switch protein FliN [K02417]
* pomA (Pan161_13470): chemotaxis protein MotA [K02556]
* cheA (Pan161_09530): two-component system, chemotaxis family, sensor kinase CheA [K03407; EC 2.7.13.3]
* cheX (Pan161_30900): chemotaxis protein CheX [K03409]
* cheB2 (Pan161_09490): two-component system, chemotaxis family, protein-glutamate methylesterase/glutaminase [K03412; EC 3.1.1.61, 3.5.1.44]
* cheB (Pan161_60750): two-component system, chemotaxis family, protein-glutamate methylesterase/glutaminase [K03412; EC 3.1.1.61, 3.5.1.44]
* alsB (Pan161_12880): ribose transport system substrate-binding protein [K10439]
* rbsB_1 (Pan161_39490): ribose transport system substrate-binding protein [K10439]
